# Non-homologous end-joining - Emydura macquarii macquarii (eastern short-necked turtle)
KEGG pathway emq03450
Organism: Emydura macquarii macquarii (eastern short-necked turtle) (Eukaryotes > Animals > Reptiles > Testudines)
The steps and any description are KEGG's general ones. This genome's genes are matched to them by orthology.
Only part of this genome's gene assignments is listed here.
Class: Genetic Information Processing > Replication and repair

[Genes]
DNTT (137156169): DNA nucleotidylexotransferase [K00977; EC 2.7.7.31]
POLL (137145959): DNA polymerase lambda [K03512; EC 2.7.7.7, 4.2.99.-]
FEN1 (137148604): flap endonuclease-1 [K04799; EC 3.1.-.-]
137161049: flap endonuclease-1 [K04799; EC 3.1.-.-]
NHEJ1 (137167813): non-homologous end-joining factor 1 [K10980]
